Organism: Pandoraea sputorum. Proteins placed by automatic annotation (unreviewed entries).

Other members. Genes: thcD_3 (SAMEA4530655_03838, A0A239SRG6)

Pathway: nitrate reduction (assimilation) (nitrogen metabolism) in Pandoraea sputorum.
